# C5-Branched dibasic acid metabolism - Halioglobus maricola
KEGG pathway halc00660
Organism: Halioglobus maricola (Prokaryotes > Bacteria > other Gammaproteobacteria > Halioglobus)
Derived from the reference map by orthology, which does not show that the pathway is active here.
Class: Metabolism > Carbohydrate metabolism

[Isoleucine biosynthesis, pyruvate => 2-oxobutanoate (module M00535, partly present)]
(1) Pyruvate => (R)-2-Methylmalate. Reaction R07399. No gene is listed for this step.
(2) (R)-2-Methylmalate <=> 2-Methylmaleate. (R)-2-Methylmalate <=> 2-Methylmaleate + H2O (R03896, EC 4.2.1.35). Catalysed by 3-isopropylmalate/(R)-2-methylmalate dehydratase large subunit: EY643_07255, leuC (EY643_11305); 3-isopropylmalate/(R)-2-methylmalate dehydratase small subunit: leuD (EY643_07260), leuD (EY643_11300).
(3) 2-Methylmaleate <=> D-erythro-3-Methylmalate. 2-Methylmaleate + H2O <=> D-erythro-3-Methylmalate (R03898, EC 4.2.1.35). Catalysed by 3-isopropylmalate/(R)-2-methylmalate dehydratase large subunit: EY643_07255, leuC; 3-isopropylmalate/(R)-2-methylmalate dehydratase small subunit: leuD.
(4) D-erythro-3-Methylmalate <=> 2-Oxobutanoate. 2-Oxobutanoate + CO2 + NADH + H+ <=> D-erythro-3-Methylmalate + NAD+ (R00994, EC 1.1.1.85). Catalysed by 3-isopropylmalate dehydrogenase: leuB (EY643_11295).

[Further reactions]
Pyruvate => (S)-2-Acetolactate. (S)-2-Acetolactate + CO2 <=> 2 Pyruvate (R00226, EC 2.2.1.6). Catalysed by acetolactate synthase I/II/III large subunit: EY643_01325, EY643_03840, EY643_06375; acetolactate synthase I/III small subunit: ilvN (EY643_03845).
Itaconate <=> Itaconyl-CoA. ATP + Itaconate + CoA <=> ADP + Orthophosphate + Itaconyl-CoA (R02404, EC 6.2.1.5). Catalysed by succinyl-CoA synthetase alpha subunit: sucD (EY643_10490); succinyl-CoA synthetase beta subunit: EY643_10495.
Itaconyl-CoA <=> Itaconate. Succinyl-CoA + Itaconate <=> Succinate + Itaconyl-CoA (R02407, EC 2.8.3.-). Catalysed by itaconate CoA-transferase: EY643_14925.
(3S)-Citramalyl-CoA <=> Itaconyl-CoA. (3S)-Citramalyl-CoA <=> Itaconyl-CoA + H2O (R02491, EC 4.2.1.56). Catalysed by itaconyl-CoA hydratase: EY643_14920.
(S)-2-Methylmalate <=> (3S)-Citramalyl-CoA. Succinyl-CoA + (S)-2-Methylmalate <=> Succinate + (3S)-Citramalyl-CoA (R03154, EC 2.8.3.22). Catalysed by itaconate CoA-transferase: EY643_14925.
